Ethylbenzene degradation - Achromobacter deleyi
KEGG pathway ady00642
Organism: Achromobacter deleyi (Prokaryotes > Bacteria > Betaproteobacteria > Achromobacter)
Derived from the reference map by orthology, which does not show that the pathway is active here.
Class: Metabolism > Xenobiotics biodegradation and metabolism

## Reactions
  Ethylbenzene => Styrene. Ethylbenzene <=> Styrene + 2 H+ (R05424, EC 1.14.12.12). Catalysed by naphthalene 1,2-dioxygenase ferredoxin component: HLG70_17195.
  Ethylbenzene => (S)-1-Phenylethanol. Ethylbenzene + Oxygen + NADH + H+ <=> (S)-1-Phenylethanol + NAD+ + H2O (R05425, EC 1.14.12.12). Catalysed by naphthalene 1,2-dioxygenase ferredoxin component: HLG70_17195.
  Acetophenone => 2-Hydroxyacetophenone. 2 Acetophenone + Oxygen <=> 2 2-Hydroxyacetophenone (R05427, EC 1.14.12.12). Catalysed by naphthalene 1,2-dioxygenase ferredoxin component: HLG70_17195.
  Benzoylacetyl-CoA => Acetyl-CoA + Benzoyl-CoA. Benzoylacetyl-CoA + CoA <=> Benzoyl-CoA + Acetyl-CoA (R05506, EC 2.3.1.16). Catalysed by acetyl-CoA acyltransferase: HLG70_03885, HLG70_01720.
  (S)-1-Phenylethanol => Acetophenone. (S)-1-Phenylethanol + Oxygen + NADH + H+ <=> Acetophenone + NAD+ + 2 H2O (R05426, EC 1.14.12.12). Catalysed by naphthalene 1,2-dioxygenase ferredoxin component: HLG70_17195.
